MapMan bin: Protein biosynthesis > ribosome biogenesis > large ribosomal subunit (LSU) > LSU processome > pre-60S ribosomal subunit nuclear assembly > assembly factor (RPF1)
Species: Selaginella moellendorffii
Database: MapMan bin assignment (PLAZA 5.0)
Identifier: 17.1.2.2.1.4
Parent bin: Protein biosynthesis > ribosome biogenesis > large ribosomal subunit (LSU) > LSU processome > pre-60S ribosomal subunit nuclear assembly

Genes assigned to this bin (1):
- SMO244G0063
